Streptococcus dysgalactiae subsp. equisimilis MGCS36046
=======================================================

Carbohydrate-active enzymes of this genome, by CAZy family (locus or protein name [GenBank protein]).
Taxonomy ID: 119602
Lineage: cellular organisms; Bacteria; Bacillati; Bacillota; Bacilli; Lactobacillales; Streptococcaceae; Streptococcus; Streptococcus dysgalactiae group; Streptococcus dysgalactiae
Glycoside Hydrolases (GH) in 32 proteins; GlycosylTransferases (GT) in 16 proteins; Polysaccharide Lyases (PL) in 3 proteins; Carbohydrate Esterases (CE) in 2 proteins; Carbohydrate-Binding Modules (CBM) in 8 proteins

GH1
  ABVA73_03155 [XHV48500.1]
  ABVA73_06625 [XHV47180.1]
  ABVA73_08035 [XHV47448.1]
GH2
  ABVA73_07110 (UidA) [XHV47268.1]
  ABVA73_07980 [XHV47437.1]
GH3
  ABVA73_07075 [XHV47261.1]
GH13
  ABVA73_09520 [XHV47716.1]
  ABVA73_02975 [XHV48467.1]
  ABVA73_01830 [XHV48262.1]
  ABVA73_01310 (DexB) [XHV48173.1]
  ABVA73_10465 (TreC) [XHV47889.1]
GH23
  ABVA73_04970 [XHV48840.1]
GH25
  ABVA73_03325 [XHV48534.1]
GH32
  ABVA73_09385 [XHV47689.1]
GH35
  ABVA73_03625 [XHV48589.1]
GH38
  ABVA73_08055 [XHV47452.1]
GH73
  ABVA73_04295 [XHV48716.1]
  ABVA73_09180 [XHV47653.1]
  ABVA73_04290 [XHV48715.1]
GH77
  ABVA73_06485 (MalQ) [XHV47155.1]
GH84
  ABVA73_08040 [XHV47449.1]
GH88
  ABVA73_03475 [XHV48561.1]
GH92
  ABVA73_08020 [XHV47445.1]
GH125
  ABVA73_08050 [XHV47451.1]
GHnc
  ABVA73_10860 [XHV47960.1]
  ABVA73_05065 [XHV48857.1]
  ABVA73_01575 [XHV48223.1]
  ABVA73_09345 [XHV47682.1]
GT2
  ABVA73_04015 [XHV48661.1]
  ABVA73_03990 [XHV48656.1]
  ABVA73_02945 [XHV48462.1]
  ABVA73_04005 [XHV48659.1]
GT4
  ABVA73_03985 (Cps2T) [XHV48655.1]
  ABVA73_02980 [XHV48468.1]
  ABVA73_04030 [XHV48664.1]
  ABVA73_02985 [XHV48469.1]
GT5
  ABVA73_03830 (GlgA) [XHV48627.1]
GT28
  ABVA73_07625 [XHV47371.1]
GT35
  ABVA73_06480 (GlgP) [XHV47154.1]
GT51
  ABVA73_00765 (Pbp1B) [XHV48074.1]
  ABVA73_10315 (Pbp2A) [XHV47862.1]
  ABVA73_08660 (Pbp1A) [XHV47555.1]
GT119
  ABVA73_03710 [XHV48604.1]
  ABVA73_03360 [XHV48541.1]
PL12
  ABVA73_03455 [XHV48557.1]
PLnc
  ABVA73_08200 [XHV47480.1]
CE4
  ABVA73_07180 [XHV47282.1]
CE9
  ABVA73_08830 (NagA) [XHV47588.1]
CBM34+GH13
  ABVA73_06535 [XHV47165.1]
CBM41+CBM41+CBM48+GH13
  ABVA73_01315 [XHV48174.1]
CBM41+CBM48+GH13
  ABVA73_03810 (PulA) [XHV48972.1]
CBM48+GH13
  ABVA73_03815 (GlgB) [XHV48624.1]
CBM50
  ABVA73_02715 [XHV48425.1]
CBM70+PL8
  ABVA73_03505 [XHV48567.1]